Organism: Vaccinium macrocarpon
Source: MapMan bin assignment (PLAZA 5.0)

Genes assigned to this bin (1):
- vmacro02339

MapMan bin: Protein modification > glycosylation > N-linked glycosylation > complex N-glycan maturation > N-acetylglucosamine transferase (GnT-I)
Identifier: 18.1.1.6.5
Parent bin: Protein modification > glycosylation > N-linked glycosylation > complex N-glycan maturation
